A KEGG organism pathway
Organism: Haliscomenobacter hydrossis (Prokaryotes > Bacteria > Bacteroidota > Haliscomenobacter)
Projected from a reference pathway through KEGG orthologs, so not all of it need apply to this organism.

[Reaction sequence 1]
(1) beta-D-Glucose 6-phosphate => D-Glucono-1,5-lactone 6-phosphate. beta-D-Glucose 6-phosphate + NADP+ <=> D-Glucono-1,5-lactone 6-phosphate + NADPH + H+ (R02736, EC 1.1.1.363, 1.1.1.49). Catalysed by glucose-6-phosphate 1-dehydrogenase: Halhy_2654. Alternatively: beta-D-Glucose 6-phosphate + NAD+ <=> D-Glucono-1,5-lactone 6-phosphate + NADH + H+ (R10907, EC 1.1.1.363). Catalysed by glucose-6-phosphate 1-dehydrogenase: Halhy_2654.
(2) D-Glucono-1,5-lactone 6-phosphate => 6-Phospho-D-gluconate. D-Glucono-1,5-lactone 6-phosphate + H2O <=> 6-Phospho-D-gluconate (R02035, EC 3.1.1.31). Catalysed by 6-phosphogluconolactonase: Halhy_3669; 6-phosphogluconolactonase: Halhy_2650, Halhy_1944.
(3) 6-Phospho-D-gluconate => D-Ribulose 5-phosphate. 6-Phospho-D-gluconate + NADP+ <=> D-Ribulose 5-phosphate + CO2 + NADPH + H+ (R01528, EC 1.1.1.44). Catalysed by 6-phosphogluconate dehydrogenase: Halhy_2652. Alternatively: 6-Phospho-D-gluconate + NAD+ <=> D-Ribulose 5-phosphate + CO2 + NADH + H+ (R10221, EC 1.1.1.343). Catalysed by 6-phosphogluconate dehydrogenase: Halhy_2652.
(4) D-Ribulose 5-phosphate <=> D-Xylulose 5-phosphate (R01529, EC 5.1.3.1). Catalysed by ribulose-phosphate 3-epimerase: Halhy_1842.
(5) From the product of step 3: D-Ribulose 5-phosphate <=> D-Ribose 5-phosphate. D-Ribose 5-phosphate <=> D-Ribulose 5-phosphate (R01056, EC 5.3.1.6). Catalysed by ribose 5-phosphate isomerase B: Halhy_3049, Halhy_2653.
(6) D-Ribose 5-phosphate + D-Xylulose 5-phosphate <=> Sedoheptulose 7-phosphate + D-Glyceraldehyde 3-phosphate. Sedoheptulose 7-phosphate + D-Glyceraldehyde 3-phosphate <=> D-Ribose 5-phosphate + D-Xylulose 5-phosphate (R01641, EC 2.2.1.1). Catalysed by transketolase: Halhy_0337.
(7) Sedoheptulose 7-phosphate + D-Glyceraldehyde 3-phosphate <=> D-Erythrose 4-phosphate + D-Fructose 6-phosphate (R08575, EC 2.2.1.2). Catalysed by transaldolase: Halhy_0294.
(8) D-Erythrose 4-phosphate + D-Xylulose 5-phosphate <=> D-Fructose 6-phosphate + D-Glyceraldehyde 3-phosphate. D-Fructose 6-phosphate + D-Glyceraldehyde 3-phosphate <=> D-Erythrose 4-phosphate + D-Xylulose 5-phosphate (R01067, EC 2.2.1.1). Catalysed by transketolase: Halhy_0337.
(9) D-Fructose 6-phosphate <=> alpha-D-Glucose 6-phosphate. alpha-D-Glucose 6-phosphate <=> D-Fructose 6-phosphate (R13199, EC 5.3.1.9). Catalysed by glucose-6-phosphate isomerase: Halhy_5970.
(10) alpha-D-Glucose 6-phosphate <=> beta-D-Glucose 6-phosphate (R02739, EC 5.3.1.9). Catalysed by glucose-6-phosphate isomerase: Halhy_5970.

[Reaction sequence 2 (genes listed for only part of it)]
(1) D-Ribulose 5-phosphate + Formaldehyde <=> D-arabino-Hex-3-ulose 6-phosphate. Reaction R05338. No gene is listed for this step.
(2) D-arabino-Hex-3-ulose 6-phosphate <=> D-Fructose 6-phosphate. Reaction R05339. No gene is listed for this step.
(3) D-Fructose 6-phosphate => D-Fructose 1,6-bisphosphate. ATP + D-Fructose 6-phosphate <=> ADP + D-Fructose 1,6-bisphosphate (R00756, EC 2.7.1.11). Catalysed by 6-phosphofructokinase 1: Halhy_2810, Halhy_0075.
(4) D-Fructose 1,6-bisphosphate <=> D-Glyceraldehyde 3-phosphate. D-Fructose 1,6-bisphosphate <=> Glycerone phosphate + D-Glyceraldehyde 3-phosphate (R01068, EC 4.1.2.13). Catalysed by fructose-bisphosphate aldolase, class II: Halhy_5881, Halhy_5185.

[Further reactions]
  2-Dehydro-3-deoxy-6-phospho-D-gluconate <=> D-Glyceraldehyde 3-phosphate + Pyruvate (R05605, EC 4.1.2.14). Catalysed by 2-dehydro-3-deoxyphosphogluconate aldolase / (4S)-4-hydroxy-2-oxoglutarate aldolase: Halhy_4402.
  D-Ribose 5-phosphate <=> 5-Phospho-alpha-D-ribose 1-diphosphate. ATP + D-Ribose 5-phosphate <=> AMP + 5-Phospho-alpha-D-ribose 1-diphosphate (R01049, EC 2.7.6.1). Catalysed by ribose-phosphate pyrophosphokinase: Halhy_4165.
  2-Dehydro-3-deoxy-D-gluconate => 2-Dehydro-3-deoxy-6-phospho-D-gluconate. ATP + 2-Dehydro-3-deoxy-D-gluconate <=> ADP + 2-Dehydro-3-deoxy-6-phospho-D-gluconate (R01541, EC 2.7.1.45). Catalysed by 2-dehydro-3-deoxygluconokinase: Halhy_4401.
  D-Glyceraldehyde 3-phosphate => 3-Phospho-D-glycerate. D-Glyceraldehyde 3-phosphate + NADP+ + H2O <=> 3-Phospho-D-glycerate + NADPH + H+ (R01058, EC 1.2.1.9). Catalysed by glyceraldehyde-3-phosphate dehydrogenase (NADP+): Halhy_2306.
  D-Fructose 1,6-bisphosphate => D-Fructose 6-phosphate. D-Fructose 1,6-bisphosphate + H2O <=> D-Fructose 6-phosphate + Orthophosphate (R00762, EC 3.1.3.11). Catalysed by fructose-1,6-bisphosphatase I: Halhy_1221.
  alpha-D-Glucose 6-phosphate <=> beta-D-Fructose 6-phosphate (R02740, EC 5.3.1.9). Catalysed by glucose-6-phosphate isomerase: Halhy_5970.
  D-Gluconic acid => 6-Phospho-D-gluconate. ATP + D-Gluconic acid <=> ADP + 6-Phospho-D-gluconate (R01737, EC 2.7.1.12). Catalysed by gluconokinase: Halhy_1470, Halhy_1474.
  D-Glucono-1,5-lactone => D-Gluconic acid. D-Glucono-1,5-lactone + H2O <=> D-Gluconic acid (R01519, EC 3.1.1.17). Catalysed by gluconolactonase: Halhy_0725, Halhy_0726, Halhy_1292, Halhy_2702.
  D-Ribose <=> D-Ribose 5-phosphate. ATP + D-Ribose <=> ADP + D-Ribose 5-phosphate (R01051, EC 2.7.1.15). Catalysed by ribokinase: Halhy_5191.
  alpha-D-Ribose 1-phosphate <=> D-Ribose 5-phosphate (R01057, EC 5.4.2.2). Catalysed by phosphoglucomutase: Halhy_1254.
  beta-D-Glucose <=> D-Glucono-1,5-lactone. beta-D-Glucose + NAD+ <=> D-Glucono-1,5-lactone + NADH + H+ (R01520, EC 1.1.1.47). Catalysed by glucose 1-dehydrogenase: Halhy_0753.
  beta-D-Glucose <=> D-Glucono-1,5-lactone. beta-D-Glucose + NADP+ <=> D-Glucono-1,5-lactone + NADPH + H+ (R01521, EC 1.1.1.47). Catalysed by glucose 1-dehydrogenase: Halhy_0753.
  2-Deoxy-D-ribose 5-phosphate <=> D-Glyceraldehyde 3-phosphate. 2-Deoxy-D-ribose 5-phosphate <=> D-Glyceraldehyde 3-phosphate + Acetaldehyde (R01066, EC 4.1.2.4). Catalysed by deoxyribose-phosphate aldolase: Halhy_2907.
  Deoxyribose <=> 2-Deoxy-D-ribose 5-phosphate. 2-Deoxy-D-ribose 5-phosphate + ADP <=> Deoxyribose + ATP (R02750, EC 2.7.1.15). Catalysed by ribokinase: Halhy_5191.
  D-Glucose => D-Glucono-1,5-lactone. D-Glucose + Ubiquinone <=> D-Glucono-1,5-lactone + Ubiquinol (R06620, EC 1.1.5.2). Catalysed by quinoprotein glucose dehydrogenase: Halhy_3575, Halhy_0732, Halhy_2143.

This pathway is Pentose phosphate pathway - Haliscomenobacter hydrossis.
KEGG pathway hhy00030
Class: Metabolism > Carbohydrate metabolism

[Modules complete in this genome]
  Pentose phosphate pathway (Pentose phosphate cycle) (M00004)
  PRPP biosynthesis, ribose-5P => PRPP (M00005)
  Pentose phosphate pathway, oxidative phase, glucose-6P => ribulose-5P (M00006)
  Pentose phosphate pathway, non-oxidative phase, fructose-6P => ribose-5P (M00007)
  Galacturonate degradation, bacteria, galacturonate => pyruvate + glyceraldehyde-3P (M00631)
